KBase model GCF_000585495.1: Cysteine and methionine metabolism
Organism: Thermococcus nautili
9 reactions and 8 genes.
The model file names no subsystems; reactions are grouped by the subsystem or pathway that their identifiers have in BiGG, VMH, KEGG or MetaCyc, so a group may be only a fragment of its pathway.

reaction | equation | compartment | EC | gene rule | PMID
O3-acetyl-L-serine:hydrogen-sulfide 2-amino-2-carboxyethyltransferase | H2S + O-Acetyl-L-serine => Acetate + L-Cysteine | cytosol | 2.5.1.47, 2.5.1.65 | BD01_RS05035 | -
S-Adenosyl-L-homocysteine hydrolase | H2O + S-Adenosyl-homocysteine <=> Homocysteine + Adenosine | cytosol | 3.3.1.1 | BD01_RS07680 | -
L-Cysteine hydrogen-sulfide-lyase (deaminating; pyruvate-forming) | NH3 + Pyruvate + H+ + H2S => H2O + L-Cysteine | cytosol | 4.1.99.1, 4.4.1.1, 4.4.1.28 | - | -
L-methionine methanethiol-lyase (deaminating;2-oxobutanoate-forming) | NH3 + 2-Oxobutyrate + MTTL => H2O + L-Methionine | cytosol | 4.4.1.11 | - | -
ATP:L-methionine S-adenosyltransferase | H2O + ATP + L-Methionine => Phosphate + PPi + S-Adenosyl-L-methionine + H+ | cytosol | 2.5.1.6 | BD01_RS02210 | -
S-adenosyl-L-methionine carboxy-lyase [(5-deoxy-5-adenosyl)(3-aminopropyl)methylsulfonium-forming] | S-Adenosyl-L-methionine + H+ => CO2 + S-Adenosylmethioninamine | cytosol | 4.1.1.50 | speD [BD01_RS06670] | -
S-Adenosylmethioninamine:putrescine 3-aminopropyltransferase | Putrescine + S-Adenosylmethioninamine => H+ + 5-Methylthioadenosine + Spermidine | cytosol | 2.5.1.16 | speE [BD01_RS08180] | -
S-methyl-5'-thioadenosine:phosphate S-methyl-5-thio-alpha-D-ribosyl-transferase | Phosphate + 5-Methylthioadenosine <=> Adenine + methylthioribose-1-phosphate | cytosol | 2.4.2.28 | mtnP [BD01_RS10690] and BD01_RS08715 | -
5-Methylthio-5-deoxy-D-ribose-1-phosphate ketol-isomerase | methylthioribose-1-phosphate <=> methylthioribulose-1-phosphate | cytosol | 5.3.1.23 | mtnA [BD01_RS04280] | -

Genes: BD01_RS05035, mtnA, mtnP, BD01_RS08715, BD01_RS02210, speE, BD01_RS07680, speD